Organism: Exophiala mesophila. Proteins placed by automatic annotation (unreviewed entries).

Other members. Genes: PV10_07592 (A0A0D1XQ82), PV10_04976 (A0A0D2A461)

Pathway: protein neddylation (protein modification) in Exophiala mesophila.
